MapMan bin: Lipid metabolism > glycerolipid biosynthesis > phosphatidylserine > base-exchange pathway > base-exchange-type phosphatidylserine synthase
Species: Carpinus fangiana
Database: MapMan bin assignment (PLAZA 5.0)
Identifier: 5.2.6.1.1
Parent bin: Lipid metabolism > glycerolipid biosynthesis > phosphatidylserine > base-exchange pathway

Genes assigned to this bin (1):
- Cfa015818
